# Chlorocyclohexane and chlorobenzene degradation - Haloplanus rubicundus CBA1112
KEGG pathway haq00361
Organism: Haloplanus rubicundus CBA1112 (Prokaryotes > Archaea > Methanobacteriota > Haloplanus)
Projected from a reference pathway through KEGG orthologs, so not all of it need apply to this organism.
Class: Metabolism > Xenobiotics biodegradation and metabolism

[Reactions]
Chloroacetic acid => Glycolate. Chloroacetic acid + H2O <=> Glycolate + Hydrochloric acid (R05287, EC 3.8.1.2). Catalysed by 2-haloacid dehalogenase: DU484_09610.
4-Chlorocatechol => 5-Chloro-2-hydroxymuconic semialdehyde. 4-Chlorocatechol + Oxygen <=> 5-Chloro-2-hydroxymuconic semialdehyde (R05406, EC 1.13.11.2). Catalysed by catechol 2,3-dioxygenase: DU484_16160.
